Plant polysaccharide degradation in Prevotella buccalis DNF00853
Subsystem of AGORA2 Prevotella buccalis DNF00853, a genome-scale metabolic model of Prevotella buccalis DNF00853, version 2.01. It holds 5 reactions and 7 genes.
Reactions are grouped by the subsystem they have in other AGORA2 strains.

1. a-galactosidase (stachyose) (STYSGH), EC 3.2.1.22
   H2O + Stachyose <=> D-Galactose + Raffinose  (cytoplasm)
   Genes: HMPREF2137_RS02345 or HMPREF2137_RS05220 or HMPREF2137_RS00900

2. Raffinose galactohydrolase (RAFGH), EC 3.2.1.22
   H2O + Raffinose => D-Galactose + Sucrose  (cytoplasm)
   Genes: HMPREF2137_RS02345 or HMPREF2137_RS00900 or HMPREF2137_RS05220

3. sucrose hydrolyzing enzyme (SUCR), EC 3.2.1.26
   H2O + Sucrose => D-Fructose + D-glucose  (cytoplasm)

4. raffinose hydrolyzing enzyme (RAFH), EC 3.2.1.26
   H2O + Raffinose => D-Fructose + Melibiose  (cytoplasm)
   Genes: HMPREF2137_RS02690 or HMPREF2137_RS02685 or HMPREF2137_RS12080 or HMPREF2137_RS02650

5. a-galactosidase (melibiose) (GALS3), EC 3.2.1.22
   H2O + Melibiose => D-Galactose + D-glucose  (cytoplasm)
   Genes: HMPREF2137_RS02345 or HMPREF2137_RS00900 or HMPREF2137_RS05220